Methylomonas sp. 2BW1-5-20

Carbohydrate-active enzymes of this genome, by CAZy family (locus or protein name [GenBank protein]).
Taxonomy ID: 3376686
Lineage: cellular organisms; Bacteria; Pseudomonadati; Pseudomonadota; Gammaproteobacteria; Methylococcales; Methylococcaceae; Methylomonas; unclassified Methylomonas
Glycoside Hydrolases (GH) in 31 proteins; GlycosylTransferases (GT) in 76 proteins; Carbohydrate Esterases (CE) in 4 proteins; Carbohydrate-Binding Modules (CBM) in 6 proteins

GH3
  ACH50O_11115 [YAA71151.1]
  ACH50O_07980 (NagZ) [YAA70551.1]
GH17
  ACH50O_21685 [YAA68839.1]
  ACH50O_19985 [YAA68504.1]
GH17+GT2
  ACH50O_14965 [YAA67538.1]
GH19
  ACH50O_05065 [YAA69999.1]
GH23
  ACH50O_21815 [YAA68863.1]
  ACH50O_15840 [YAA67705.1]
  ACH50O_13915 [YAA67343.1]
  ACH50O_08505 [YAA70650.1]
  ACH50O_10495 [YAA71034.1]
GH23+CBM50+CBM50+CBM50
  ACH50O_04730 [YAA69935.1]
GH24
  ACH50O_11730 [YAA66923.1]
GH30
  ACH50O_05190 [YAA70023.1]
GH57
  ACH50O_00175 [YAA69076.1]
  ACH50O_00240 [YAA69089.1]
GH73
  ACH50O_21850 (FlgJ) [YAA68870.1]
GH77
  ACH50O_00180 (MalQ) [YAA69077.1]
GH103
  ACH50O_16920 (MltB) [YAA67908.1]
  ACH50O_21810 (MltB) [YAA68862.1]
GH161
  ACH50O_05195 [YAA70024.1]
GHnc
  ACH50O_18380 [YAA68189.1]
  ACH50O_20775 [YAA68659.1]
  ACH50O_20535 (fragment) [YAA68612.1]
  ACH50O_14865 [YAA67518.1]
  ACH50O_20305 [YAA68566.1]
GT1
  ACH50O_14155 [YAA67388.1]
GT2
  ACH50O_00480 [YAA69136.1]
  ACH50O_20255 [YAA68556.1]
  ACH50O_04465 [YAA69886.1]
  ACH50O_09350 [YAA70813.1]
  ACH50O_13725 [YAA67306.1]
  ACH50O_04565 [YAA69905.1]
  ACH50O_04560 [YAA69904.1]
  ACH50O_12420 [YAA67053.1]
  ACH50O_18050 [YAA68126.1]
  ACH50O_20885 [YAA68681.1]
  ACH50O_20505 [YAA68606.1]
  ACH50O_16110 [YAA67756.1]
  ACH50O_07050 [YAA70370.1]
  ACH50O_00490 [YAA69138.1]
  ACH50O_05815 [YAA70135.1]
  ACH50O_13035 [YAA67172.1]
  ACH50O_02730 [YAA69565.1]
  ACH50O_05765 (PgaC) [YAA70125.1]
  ACH50O_16115 [YAA67757.1]
  ACH50O_19465 [YAA68404.1]
  ACH50O_00475 [YAA69135.1]
  ACH50O_09415 [YAA70826.1]
  ACH50O_10000 [YAA70940.1]
  ACH50O_20695 [YAA68643.1]
  ACH50O_04515 [YAA69896.1]
GT4
  ACH50O_06275 [YAA70224.1]
  ACH50O_04580 [YAA69908.1]
  ACH50O_04575 (fragment) [YAA69907.1]
  ACH50O_09400 [YAA70823.1]
  ACH50O_05820 [YAA70136.1]
  ACH50O_13030 [YAA67171.1]
  ACH50O_00980 [YAA69232.1]
  ACH50O_05810 [YAA70134.1]
  ACH50O_20475 [YAA68600.1]
  ACH50O_05800 [YAA70132.1]
  ACH50O_20485 [YAA68602.1]
  ACH50O_00985 [YAA69233.1]
  ACH50O_05825 [YAA70137.1]
  ACH50O_08985 [YAA70741.1]
  ACH50O_09385 [YAA70820.1]
  ACH50O_06195 [YAA70208.1]
  ACH50O_21130 [YAA68729.1]
  ACH50O_06200 [YAA70209.1]
  ACH50O_00955 [YAA69227.1]
  ACH50O_00485 [YAA69137.1]
  ACH50O_09355 [YAA70814.1]
  ACH50O_05830 (fragment) [YAA70138.1]
  ACH50O_09390 (fragment) [YAA70821.1]
  ACH50O_20480 [YAA68601.1]
  ACH50O_09395 (fragment) [YAA70822.1]
  ACH50O_09380 (fragment) [YAA70819.1]
GT5
  ACH50O_00160 (GlgA) [YAA69073.1]
GT9
  ACH50O_16095 [YAA67753.1]
  ACH50O_12945 (WaaF) (fragment) [YAA71228.1]
  ACH50O_12950 (WaaC) [YAA67157.1]
GT19
  ACH50O_02525 (LpxB) [YAA69524.1]
GT25
  ACH50O_16100 [YAA67754.1]
GT26
  ACH50O_20520 [YAA68609.1]
  ACH50O_06280 [YAA70225.1]
GT28
  ACH50O_16700 (MurG) [YAA67865.1]
GT30
  ACH50O_10185 (WaaA) [YAA70975.1]
GT35
  ACH50O_04815 [YAA69951.1]
GT41
  ACH50O_22550 [YAA68999.1]
  ACH50O_14675 [YAA67481.1]
  ACH50O_22545 [YAA68998.1]
GT51
  ACH50O_17305 (MtgA) (fragment) [YAA67984.1]
  ACH50O_10425 (MrcB) [YAA71020.1]
  ACH50O_16595 [YAA67845.1]
GT84+GH189+GH94
  ACH50O_07140 [YAA70388.1]
GT105
  ACH50O_01010 [YAA69236.1]
GT119
  ACH50O_21805 (RodA) [YAA68861.1]
  ACH50O_16695 (FtsW) [YAA67864.1]
GTnc
  ACH50O_00950 [YAA69226.1]
  ACH50O_20515 [YAA68608.1]
CE4
  ACH50O_09995 [YAA70939.1]
  ACH50O_07025 [YAA70365.1]
CE4+GH153
  ACH50O_05760 (PgaB) [YAA70124.1]
CE11
  ACH50O_16735 (LpxC) [YAA67871.1]
CBM25
  ACH50O_20265 [YAA68558.1]
CBM48+GH13
  ACH50O_00230 (GlgX) [YAA69087.1]
  ACH50O_00165 (GlgB) [YAA69074.1]
CBM50
  ACH50O_10380 [YAA71012.1]
  ACH50O_01555 [YAA69338.1]